DNA replication in Leeuwenhoekiella blandensis MED217

Class: Genetic information processing. Proteins placed by automatic annotation (unreviewed entries).

Other members. Genes: MED217_17135 (A3XHF9)
